# Multi-process regulation > phosphatidylinositol and inositol phosphate system > biosynthesis > phosphatidylinositol kinase activities > phosphatidylinositol 4-kinase (PI4K-beta)

Organism: Solanum lycopersicum
Source: MapMan bin assignment (MapMan store resource 539)

Genes assigned to this bin (1):
- LOC101248349 (phosphatidylinositol 4-kinase beta 1-like)

Identifier: 27.6.1.4.4
Parent bin: Multi-process regulation > phosphatidylinositol and inositol phosphate system > biosynthesis > phosphatidylinositol kinase activities
